Phenylpropanoid biosynthesis, initial reactions

Organism: Helianthus annuus
Source: Plant Reactome R-HAN-1119582; GO: coumarin biosynthetic process (GO:0009805)

Inferred computationally, by protein orthology, from the curated rice pathway; names of forms and residue numbers follow that pathway's proteins.

Part of: Secondary metabolism

Steps in order:

1. Phenylalanine ammonia-lyase
Equation: L-Phe → NH3 + trans-cinnamate
Compartment: cytosol
Catalyst: Homologues of phenylalanine ammonia-lyase (LOC_OS04G43760.1), phenylalanine ammonia-lyase activity (EC 4.3.1.24)
Where:
  L-Phe = L-phenylalanine zwitterion
  trans-cinnamate = trans-cinnamic acid
  Homologues of phenylalanine ammonia-lyase (LOC_OS04G43760.1) = any of LOC110904470, LOC110898342, LOC110868345, LOC110925465, LOC110877696, LOC110924687, LOC110924718, LOC110898344, LOC110898343
Follows, from another pathway: aromatic amino acid transferase (in Phenylalanine biosynthesis I)
Followed by: step 2

2. Trans-cinnamate 4-monooxygenase
Equation: trans-cinnamate + O2 + NADPH + H+ → H2O + NADP+ + 4-coumarate
Compartment: cytosol
Catalyst: Homologues of cytochrome P450 (LOC_OS05G25640.1), trans-cinnamate 4-monooxygenase activity (EC 1.14.14.91)
Where:
  4-coumarate = trans-4-coumaric acid
  Homologues of cytochrome P450 (LOC_OS05G25640.1) = any of LOC110867747, LOC110865806, LOC110873368

Participating genes (12): LOC110865806, LOC110867747, LOC110868345, LOC110873368, LOC110877696, LOC110898342, LOC110898343, LOC110898344, LOC110904470, LOC110924687, LOC110924718, LOC110925465